Organism: Kluyvera genomosp. 3. Proteins placed by automatic annotation (unreviewed entries).

Member: aldose 1-epimerase (EC 5.1.3.3). Genes: galM (GY169_16600, A0A6G9RMZ5)
  alpha-D-glucose = beta-D-glucose [RHEA:10264]

Pathway: hexose metabolism (carbohydrate metabolism) in Kluyvera genomosp. 3.
